Pathway: Glutathione metabolism - Nosocomiicoccus ampullae
KEGG pathway namp00480
Organism: Nosocomiicoccus ampullae (Prokaryotes > Bacteria > Bacilli > Nosocomiicoccus)
Genes are placed on KEGG's reference pathway by orthology. The organism may not use every step.
Class: Metabolism > Metabolism of other amino acids

[Reactions]
5-Oxoproline => L-Glutamate. ATP + 5-Oxoproline + 2 H2O <=> ADP + Orthophosphate + L-Glutamate (R00251, EC 3.5.2.9). Catalysed by 5-oxoprolinase (ATP-hydrolysing) subunit A: KPF49_07820.
Glutathione => Glutathione disulfide. Hydrogen peroxide + 2 Glutathione <=> Glutathione disulfide + 2 H2O (R00274, EC 1.11.1.9). Catalysed by glutathione peroxidase: KPF49_03145.
Glutathione => Cys-Gly + L-Glutamate. Glutathione + H2O <=> Cys-Gly + L-Glutamate (R00494, EC 3.4.19.13). Catalysed by gamma-glutamyltranspeptidase / glutathione hydrolase: KPF49_01430.
Cys-Gly => Glycine + L-Cysteine. Cys-Gly + H2O <=> L-Cysteine + Glycine (R00899, EC 3.4.11.1). Catalysed by leucyl aminopeptidase: KPF49_01730.
Glutathione + L-Amino acid => (5-L-Glutamyl)-L-amino acid + Cys-Gly. Glutathione + L-Amino acid <=> Cys-Gly + (5-L-Glutamyl)-L-amino acid (R01262, EC 2.3.2.2). Catalysed by gamma-glutamyltranspeptidase / glutathione hydrolase: KPF49_01430.
R-S-Glutathione => R-S-Cysteinylglycine + L-Glutamate. R-S-Glutathione + H2O <=> R-S-Cysteinylglycine + L-Glutamate (R03916, EC 2.3.2.2). Catalysed by gamma-glutamyltranspeptidase / glutathione hydrolase: KPF49_01430.
R-S-Cysteinylglycine => S-Substituted L-cysteine + Glycine. R-S-Cysteinylglycine + H2O <=> S-Substituted L-cysteine + Glycine (R04951, EC 3.4.11.1). Catalysed by leucyl aminopeptidase: KPF49_01730.
NADP+ => NADPH. Isocitrate + NADP+ <=> 2-Oxoglutarate + CO2 + NADPH + H+ (R00267, EC 1.1.1.42). Catalysed by isocitrate dehydrogenase: icd (KPF49_04850).
